Phytohormone action > cytokinin > conjugation and degradation > UDP-dependent glycosyl transferase
Panicum hallii, MapMan bin assignment (PLAZA 5.0)

Identifier: 11.4.3.1
Parent bin: Phytohormone action > cytokinin > conjugation and degradation

Genes assigned to this bin (5):
Pahal.2G477100 Pahal.7G249200 Pahal.7G248900 Pahal.7G249300 Pahal.7G249000
